Target: Pde11a
Organism: Mus musculus (translated from human by orthology)
Identifier: P0C1Q2
Protein name: Dual 3',5'-cyclic-AMP and -GMP phosphodiesterase 11A

Regulation collected from pathway and interaction resources:
- Prkaca (cAMP-dependent protein kinase catalytic subunit alpha) acts on Pde11a [PhosphoSite, iPTMnet; PMID 18312413]
- Ar (Androgen receptor) regulates transcription of Pde11a [HTRIdb; PMID 20610535]
- Foxp3 (Forkhead box protein P3) regulates transcription of Pde11a [HTRIdb; PMID 20554955]
- Phosphorylation at Ser117 by Prkaca [PhosphoSite]
- Phosphorylation at Ser162 by Prkaca [PhosphoSite]